Fatty acid biosynthesis in Pseudomonas alkylphenolica

Class: Lipid metabolism. Proteins placed by automatic annotation (unreviewed entries).

Member: enoyl-[acyl-carrier-protein] reductase (NADH) (EC 1.3.1.9); trans-2-enoyl-CoA reductase (NAD(+)) (EC 1.3.1.44). Genes: fabV (GPJ81_22205, A0A077FHY6)
  a 2,3-saturated acyl-[ACP] + NAD(+) = a (2E)-enoyl-[ACP] + NADH + H(+) [RHEA:10240]
  a 2,3-saturated acyl-CoA + NAD(+) = a (2E)-enoyl-CoA + NADH + H(+) [RHEA:18177]
Member: 3-hydroxyacyl-[acyl-carrier-protein] dehydratase (EC 4.2.1.59); trans-2-decenoyl-[acyl-carrier-protein] isomerase (EC 5.3.3.14). Genes: fabA (GPJ81_18080, A0A077FDY2)
  a (3R)-hydroxyacyl-[ACP] = a (2E)-enoyl-[ACP] + H2O [RHEA:13097]
  (3R)-hydroxydecanoyl-[ACP] = (2E)-decenoyl-[ACP] + H2O [RHEA:41860]
  (2E)-decenoyl-[ACP] = (3Z)-decenoyl-[ACP] [RHEA:23568]
Member: 3-oxoacyl-[acyl-carrier-protein] reductase (EC 1.1.1.100). Genes: fabG (GPJ81_08030, A0A077F5J2)
  a (3R)-hydroxyacyl-[ACP] + NADP(+) = a 3-oxoacyl-[ACP] + NADPH + H(+) [RHEA:17397]
Member: beta-ketoacyl-[acyl-carrier-protein] synthase I (EC 2.3.1.41). Genes: fabB (GPJ81_18085, A0A077FHR4)
  a fatty acyl-[ACP] + malonyl-[ACP] + H(+) = a 3-oxoacyl-[ACP] + holo-[ACP] + CO2 [RHEA:22836]
  (3Z)-decenoyl-[ACP] + malonyl-[ACP] + H(+) = 3-oxo-(5Z)-dodecenoyl-[ACP] + holo-[ACP] + CO2 [RHEA:54940]
Member: beta-ketoacyl-[acyl-carrier-protein] synthase I (EC 2.3.1.41); beta-ketoacyl-[acyl-carrier-protein] synthase II (EC 2.3.1.179). Genes: fabF (GPJ81_08040, A0A077F8W2)
  a fatty acyl-[ACP] + malonyl-[ACP] + H(+) = a 3-oxoacyl-[ACP] + holo-[ACP] + CO2 [RHEA:22836]
  (9Z)-hexadecenoyl-[ACP] + malonyl-[ACP] + H(+) = 3-oxo-(11Z)-octadecenoyl-[ACP] + holo-[ACP] + CO2 [RHEA:55040]
Other members. Genes: acpP (GPJ81_08035, A0A077FA77), GPJ81_23250 (A0A6I6H2C1)
